Organism: Sesamum indicum
Source: PlantRegMap (part 2 of 2)
Method: promoter scan with the factor's binding motif, no further support

Genes with the motif in their promoter, continued:
LOC105171987, LOC105175332, LOC105180060, LOC105164505, LOC105165148, LOC105171299, LOC105170249, LOC105158312, LOC105177513, LOC105178353, LOC105175425, LOC105177514, LOC105176025, LOC105169599, LOC105166599, LOC105155434, LOC105172491, LOC105175709, LOC105168911, LOC105168876, LOC105161105, LOC105175606, LOC105170036, LOC105155396, LOC105158273,
LOC105161948, LOC105163347, LOC105162465, LOC105156498, LOC105161709, LOC105163947, LOC105175759, LOC105178058, LOC105166666, LOC105171052, LOC105163489, LOC105163361, LOC105161610, LOC105170404, LOC105178954, LOC105162898, LOC105164612, LOC105163093, LOC105165611, LOC105171172, LOC105161408, LOC105163488, LOC105165705, LOC105156166, LOC105162781,
LOC105169446, LOC105161239, LOC105157776, LOC105174892, LOC105163867, LOC105166107, LOC105166298, LOC105158433, LOC105161463, LOC105165804, LOC105171581, LOC105165158, LOC105158314, LOC105161304, LOC105179894, LOC105168734, LOC105168250, LOC105176723, LOC105163134, LOC105160684, LOC105166078, LOC105165497, LOC105166736, LOC105166276, LOC105164817,
LOC105177887, LOC105161768, LOC105162910, LOC105172188, LOC105164415, LOC105155898, LOC105180194, LOC105171003, LOC105177713, LOC105159431, LOC105179383, LOC105178395, LOC105179226, LOC105155477, LOC105180059, LOC105179361, LOC105155411, LOC105170081, LOC105172511, LOC105161896, LOC105169922, LOC105156339, LOC105163539, LOC105160125, LOC105167729,
LOC105157526, LOC105173250, LOC105162745, LOC105159444, LOC105166902, LOC105162423, LOC105176961, LOC105163895, LOC105170005, LOC105165448, LOC105171150, LOC105174093, LOC105159415, LOC105159353, LOC105174456, LOC105179233, LOC105157464, LOC105161075, LOC105156487, LOC105160891, LOC105163303, LOC105167677, LOC105170130, LOC105169092, LOC105165435,
LOC105177463, LOC105165072, LOC105179640, LOC105161333, LOC105179779, LOC105170593, LOC105162948, LOC105175325, LOC105174530, LOC105162941, LOC105157857, LOC105176664, LOC105168300, LOC105178095, LOC105164366, LOC105175379, LOC105175480, LOC105176467, LOC105160256, LOC105156004, LOC105169575, LOC105172038, LOC105167170, LOC105165800, LOC105170146,
LOC105176094, LOC105177283, LOC105160675, LOC105170472, LOC105156928, LOC105175522, LOC105178795, LOC105168203, LOC105164048, LOC105158119, LOC105159421, LOC105157266, LOC105159831, LOC105166396, LOC105156763, LOC105165051, LOC105173722, LOC105156196, LOC105167533, LOC105168370, LOC105169003, LOC105173204, LOC105179025, LOC105175899, LOC105165797,
LOC105175397, LOC105166629, LOC105155844, LOC105166665, LOC105177590, LOC105155636, LOC105167808, LOC105172701, LOC105171322, LOC105176565, LOC105164083, LOC105176584, LOC105167747, LOC105155718, LOC105168452, LOC105174110, LOC105177291, LOC105175523, LOC105157416, LOC105162313, LOC105173674, LOC105167781, LOC105166953, LOC105166296, LOC105162580,
LOC105162674, LOC105169681, LOC105175998, LOC105179544, LOC105176771, LOC105156841, LOC105167738, LOC105164291, LOC105156093, LOC105159163, LOC105171988, LOC105179280, LOC105158549, LOC105157034, LOC105176861, LOC105168831, LOC105178893, LOC105174699, LOC105176522, LOC105156772, LOC105174209, LOC105171147, LOC105166701, LOC105180123, LOC105179081,
LOC105175637, LOC105179637, LOC105170287, LOC105178297, LOC105167976, LOC105166225, LOC105167317, LOC105168320, LOC105156069, LOC105175669, LOC105161183, LOC105160854, LOC105174676, LOC105173350, LOC105178721, LOC105172544, LOC105155464, LOC105173588, LOC105162747, LOC105167610, LOC105157314, LOC105167059, LOC105161499, LOC105177448, LOC105161901,
LOC105170693, LOC105168628, LOC105162299, LOC105170545, LOC105175024, LOC105169313, LOC105164156, LOC105170242, LOC105160142, LOC105162789, LOC105178861, LOC105179131, LOC105179453, LOC105175674, LOC105177305, LOC105164010, LOC105176277, LOC105171130, LOC105156578, LOC105173131, LOC105174273, LOC105155605, LOC105160211, LOC105163984, LOC105178009,
LOC105175821, LOC105168087, LOC105161492, LOC105156991, LOC105159360, LOC105169984, LOC105174700, LOC105164225, LOC105159061, LOC105167078, LOC105166346, LOC105158082, LOC105164451, LOC105166730, LOC105178940, LOC105174337, LOC105158477, LOC105156880, LOC105164601, LOC105155921, LOC105172929, LOC105157851, LOC105177193, LOC105163227, LOC105173403,
LOC105180002, LOC105155582, LOC105171470, LOC105157408, LOC105167265, LOC105176019, LOC105172567, LOC105178665, LOC105171030, LOC105165667, LOC105179723, LOC105165547, LOC105167978, LOC105163605, LOC105168671, LOC105178175, LOC105177360, LOC105162283, LOC105165315, LOC105168572, LOC105161506, LOC105174500, LOC105169580, LOC105171244, LOC105156574,
LOC105158575, LOC105168757, LOC105166448, LOC105179159, LOC105176611, LOC105162079, LOC105155331, LOC105179401, LOC105172303, LOC105175664, LOC105166285, LOC105157103, LOC105176915, LOC105172751, LOC105169207, LOC105159028, LOC105170495, LOC105170847, LOC105171842, LOC105164927, LOC105165681, LOC105169949, LOC105170763, LOC105169189, LOC105165377,
LOC105165654, LOC105173988, LOC105165274, LOC105161062, LOC105179993, LOC105159350, LOC105175761, LOC105162235, LOC105168602, LOC105162693, LOC105164047, LOC105164891, LOC105155286, LOC105173757, LOC105158951, LOC105172955, LOC105172338, LOC105167535, LOC105172604, LOC105161699, LOC105155720, LOC105172159, LOC105161134, LOC105160048, LOC105163595,
LOC105163547, LOC105175438, LOC105172848, LOC105167280, LOC105167569, LOC105176992, LOC105165532, LOC105174932, LOC105176500, LOC105155997, LOC105163733, LOC105168951, LOC105174865, LOC105178908, LOC105169741, LOC105174709, LOC105158977, LOC105156768, LOC105166318, LOC105168033, LOC105169289, LOC105162954, LOC105159104, LOC105163259, LOC105169351,
LOC105179321, LOC105180358, LOC105159297, LOC105178011, LOC105159018, LOC105176399, LOC105176745, LOC105158302, LOC105156984, LOC105157458, LOC105173351, LOC105156463, LOC105175743, LOC105166326, LOC105161049, LOC105158654, LOC105163443, LOC105179911, LOC105178737, LOC105165661, LOC105172219, LOC105160312, LOC105157591, LOC105162746, LOC105160440,
LOC105156717, LOC105163204, LOC105163498, LOC105174843, LOC105178537, LOC105158365, LOC105177032, LOC105171550, LOC105178844, LOC105158708, LOC105164883, LOC105160103, LOC105164213, LOC105155608, LOC105172425, LOC105163768, LOC105173570, LOC105173331, LOC105174286, LOC105175394, LOC105174521, LOC105175534, LOC105160655, LOC105174860, LOC105170460,
LOC105166493, LOC105176819, LOC105178268, LOC105157405, LOC105160949, LOC105168681, LOC105162103, LOC105167462, LOC105161793, LOC105178624, LOC105179188, LOC105162708, TRNAS-GCU, LOC105163591, LOC105165349, LOC105175638, LOC105159069, LOC105159493, LOC105164532, LOC105162463, LOC105162067, LOC105177885, LOC105175706, LOC105172341, LOC105177843,
LOC105171845, LOC105162242, LOC105163593, LOC105170110, LOC105156641, LOC105160249, LOC105160931, LOC105171404, LOC105164769, LOC105164403, LOC105168416, LOC105178622, LOC105174719, LOC105159246, LOC105177649, LOC105156496, LOC105155847, LOC105164453, LOC105169659, LOC105179909, LOC105167512, LOC105167499, LOC105171065, LOC105162596, LOC105175254,
LOC105158199, LOC105160082, LOC105171747, LOC105179560, LOC105168564, LOC105156048, TRNAY-GUA, LOC105178754, LOC105158252, LOC105165717, LOC105177532, LOC105162106, LOC105161288, LOC105160914, LOC105179639, LOC105155423, LOC105165502, LOC105167947, LOC105166675, LOC105178309, LOC105165218, LOC105172144, LOC105172899, LOC105155295, LOC105166397,
LOC105159680, LOC105159255, LOC105171191, LOC105167654, LOC105156336, LOC105156451, LOC105156402, LOC105158151, LOC105166894, LOC105175808, LOC105167971, LOC105166707, LOC105170657, LOC105167304, LOC105159082, LOC105157700, LOC105176783, LOC105162207, LOC105168516, LOC105168966, LOC105159164, LOC105173012, LOC105171092, LOC105170508, LOC105163883,
LOC105176501, LOC105170988, LOC105173560, LOC105159398, LOC105169110, LOC105159966, LOC105164960, LOC105167652, LOC105164579, LOC105161389, LOC105175408, LOC105160247, LOC105172301, LOC105169846, LOC105173460, LOC105172551, LOC105156949, LOC105159759, LOC105162450, LOC105176782, LOC105179919, LOC105179570, LOC105177485, LOC105162060, LOC105174905,
LOC105161230, LOC105155473, LOC105170346, LOC105165462, LOC105160865, LOC105158358, LOC105163028, LOC105172155, LOC105173162, LOC105174681, LOC105159408, LOC105160767, LOC105180281, LOC105163704, LOC105171279, LOC105159642, LOC105157140, LOC105173559, LOC105169400, LOC105159898, LOC105156619, LOC105160887, LOC105166077, LOC105156966, LOC105164333,
LOC105162692, LOC105173249, LOC105156722, LOC105173565, LOC105162022, LOC105170256, LOC105162075, LOC105158907, LOC105176315, LOC105166135, LOC105175768, LOC105162440, LOC105179703, LOC105176925, LOC105161613, LOC105164221, LOC105165757, LOC105170537, LOC105168411, LOC105166938, LOC105172013, LOC105173563, LOC105176137, LOC105175107, LOC105158229,
LOC105158089, LOC105165395, LOC105170800, LOC105161579, LOC105168844, LOC105174635, LOC105179277, LOC105173039, LOC105155679, LOC105157045, LOC105179037, LOC105168722, LOC105178086, LOC105179416, LOC105162645, LOC105159757, LOC105179471, LOC105178659, LOC105164548, LOC105171623, LOC105157778, LOC105178962, LOC105157925, LOC105177033, LOC105163920,
LOC105159000, LOC105175495, LOC105156141, LOC105178565, LOC105179888, LOC105166312, LOC105173132, LOC105157320, LOC105173126, LOC105179100, LOC105160575, LOC105156769, LOC105167885, LOC105164586, LOC105158814, LOC105158148, LOC105173890, LOC105174596, LOC105178327, LOC105173160, LOC105175777, LOC105173933, LOC105167945, LOC105172366, LOC105173801,
LOC105159811, LOC105176554, LOC105163148, LOC105162396, LOC105159211, LOC105178846, LOC105165411, LOC105156954, LOC105178053, LOC105157334, LOC105175624, LOC105168916, LOC105175490, LOC105157160, LOC105171184, LOC105164584, LOC105176849, LOC105164712, LOC105165069, LOC105176811, LOC105167305, LOC105176544, LOC105180046, LOC105167758, LOC105161142,
LOC105169375, LOC105157230, LOC105159047, LOC105169666, LOC105157009, LOC105178352, LOC105155259, LOC105174940, LOC105157005, LOC105175516, LOC105159032, LOC105161339, LOC105180100, LOC105164013, LOC105163578, LOC105168595, LOC105177738, LOC105166638, LOC105175341, LOC105170999, LOC105156939, LOC105159139, LOC105170462, LOC105175922, LOC105155805,
LOC105156828, LOC105171873, LOC105170484, LOC105166140, LOC105161442, LOC105180298, LOC105162588, LOC105170262, LOC105165325, LOC105170125, LOC105170177, LOC105159662, LOC105169647, LOC105155380, LOC105177441, LOC105159497, LOC105176770, LOC105168499, LOC105176205, LOC105155978, LOC105179421, LOC105162930, LOC105168050, LOC105166068, LOC105178980,
LOC105164204, LOC105156032, LOC105156368, LOC105158941, LOC105169327, LOC105167362, LOC105157420, LOC105169768, LOC105160603, LOC105167597, LOC105160152, LOC105180322, LOC105175954, LOC105157175, LOC105158027, LOC105162548, LOC105162650, LOC105162990, LOC105175857, LOC105162336, LOC105171209, LOC105162458, LOC105174703, LOC105155697, LOC105166678,
LOC105162994, LOC105157918, LOC105158204, LOC105158845, LOC105168870, LOC105164164, LOC105172375, LOC105155914, LOC105178979, LOC105155547, LOC105167948, LOC105170874, LOC105170714, LOC105164264, LOC105170345, LOC105161407, LOC105165982, LOC105169700, LOC105161943, LOC105169371, LOC105155493, LOC105165793, LOC105169963, LOC105179380, LOC105172977,
LOC105162358, LOC105165583, LOC105166652, LOC105174686, LOC105178148, LOC105155859, LOC105169667, LOC105158158, LOC105176889, LOC105169817, LOC105172522, LOC105163495, LOC105161201, LOC105169258, LOC105168064, LOC105174578, LOC105164416, LOC105155998, LOC105173370, LOC105177260, LOC105171669, LOC105175252, LOC105157070, LOC105157569, LOC105169671,
LOC105165082, LOC105170126, LOC105172408, LOC105173634, LOC105158067, LOC105164832, LOC105173522, LOC105157749, LOC105164567, LOC105173475, LOC105168024, LOC105173814, LOC105173263, LOC105172182, LOC105160155, LOC105163805, LOC105178032, LOC105163641, LOC105162340, LOC105175543, LOC105176677, LOC105170816, LOC105175961, LOC105170301, LOC105156718,
LOC105159633, LOC105173566, LOC105155758, LOC105176231, LOC105159057, LOC105157318, LOC105169247, LOC105172965, LOC105171166, LOC105179664, LOC105167803, LOC105168288, LOC105158692, LOC105171641, LOC105178499, LOC105167229, LOC105167457, LOC105158230, LOC105176219, LOC105158181, LOC105177186, LOC105172939, LOC105159363, LOC105159853, LOC105177867,
LOC105169314, LOC105179391, LOC105175329, LOC105175409, LOC105166057, LOC105163556, LOC105164360, LOC105168219, LOC105173197, LOC105167203, LOC105160401, LOC105168737, LOC105160252, LOC105156792, LOC105157605, LOC105162136, LOC105170881, LOC105160248, LOC105155188, LOC105180262, LOC105176552, LOC105156847, LOC105157117, LOC105156333, LOC105168308,
LOC105164524, LOC105157938, LOC105174617, LOC105166202, LOC105170713, LOC105163161, LOC105158292, LOC105158860, LOC105179502, LOC105178819, LOC105180126, LOC105162757, LOC105161748, LOC105168389, LOC105160218, LOC105168305, LOC105176022, LOC105165167, LOC105157363, LOC105157907, LOC105177444, LOC105179349, LOC105173761, LOC105174556, LOC105172819,
LOC105162197, LOC105166809, LOC105176995, LOC105160182, LOC105179213, LOC105163439, LOC105175587, LOC105155803, LOC105157349, LOC105158094, LOC105163406, LOC105163794, LOC105161729, LOC105160635, LOC105158488, LOC105156952, LOC105159465, LOC105177259, LOC105172877, LOC105178554, LOC105174127, LOC105159636, LOC105170754, LOC105174763, LOC105160197,
LOC105160361, LOC105173753, LOC105155466, LOC105170455, LOC105172988, LOC105163607, LOC105178401, LOC105178163, LOC105162935, LOC105176820, LOC105161202, LOC105164101, LOC105179500, LOC105178206, LOC105180303, LOC105172489, LOC105158235, LOC105158842, LOC105178292, LOC105157082, LOC105166957, LOC105169874, LOC105175316, LOC105176515, LOC105175461,
LOC105170688, LOC105165993, LOC105161624, LOC105173041, LOC105155533, LOC105176955, LOC105175372, LOC105176299, LOC105163575, LOC105161936, LOC105172678, LOC105172307, LOC105167408, LOC105155222, LOC105167687, LOC105168819, LOC105163746, LOC105161292, LOC105170150, LOC105156378, LOC105177928, LOC105170656, LOC105172845, LOC105159537, LOC105163058,
LOC105171262, LOC105160128, LOC105180267, LOC105176570, LOC105177497, LOC105175300, LOC105156827, LOC105169389, LOC105173821, LOC105167018, LOC105173507, LOC105156005, LOC105160748, LOC105161894, LOC105174829, LOC105163118, LOC105161438, LOC105165066, LOC105172423, LOC105179137, LOC105179413, LOC105178380, LOC105159313, LOC105178404, LOC105159364,
LOC105161576, LOC105164146, LOC105179404, LOC105171435, LOC105166687, LOC105172435, LOC105173111, LOC105159107, LOC105164530, LOC105172390, LOC105170936, LOC105158856, LOC105179323, LOC105164742, LOC105165643, LOC105171186, LOC105179306, LOC105173342, LOC105172566, LOC105171170, LOC105164860, LOC105157415, LOC105164143, LOC105166824, LOC105171324,
LOC105160924, LOC105179379, LOC105160494, LOC105164461, LOC105172361, LOC105171136, LOC105171460, LOC105165845, LOC105178605, LOC105172193, LOC105171119, LOC105167592, LOC105157976, LOC105174880, LOC105159763, LOC105176038, LOC105156067, LOC105180079, LOC105162286, LOC105176840, LOC105156480, LOC105180346, LOC105160694, LOC105167456, LOC105174491,
LOC105160184, LOC105177164, LOC105176164, LOC105163494, LOC105157124, LOC105157866, LOC105175695, LOC105167064, LOC105160102, LOC105159879, LOC105160085, LOC105156609, LOC105163426, LOC105163371, LOC105159730, LOC105173730, LOC105158237, LOC105167011, LOC105156112, LOC105172591, LOC105174059, LOC105160166, LOC105180299, LOC105172776, LOC105161378,
LOC105176513, LOC105175328, LOC105171767, LOC105178612, LOC105166436, LOC105170562, LOC105160948, LOC105158499, LOC105157178, LOC105166392, LOC105175671, LOC105169178, LOC105169259, LOC105170158, LOC105173817, LOC105176512, LOC105155528, LOC105160219, LOC105162636, LOC105175898, LOC105179770, LOC105170106, LOC105172502, LOC105162495, LOC105171541,
LOC105155344, LOC105178525, LOC105172337, LOC105165531, LOC105179708, LOC105174856, LOC105173165, LOC105156668, LOC105158755, LOC105158843, LOC105170441, LOC105171695, LOC105163274, LOC105164871, LOC105163679, LOC105157310, LOC105158722, LOC105166473, LOC105158244, LOC105176814, LOC105164942, LOC105169867, LOC105173805, LOC105177897, LOC105179022,
LOC105164773, LOC105168433, LOC105178999, LOC105177010, LOC105179918, LOC105162985, LOC105171345, LOC105155455, LOC105160179, LOC105170274, LOC105157581, LOC105167214, LOC105168537, LOC105179110, LOC105163807, LOC105159860, LOC105163971, LOC105173705, LOC105159480, LOC105158916, LOC105156015, LOC105177487, LOC105172477, LOC105157500, LOC105167555,
LOC105157355, LOC105175740, LOC105177386, LOC105178786, LOC105173834, LOC105165130, LOC105156430, LOC105164726, LOC105157120, LOC105177339, LOC105177735, LOC105170750, LOC105168523, LOC105159659, LOC105162662, LOC105167576, LOC105155398, LOC105162641, LOC105166123, LOC105171293, LOC105159721, LOC105163777, LOC105161590, LOC105179705, LOC105165024,
LOC105177492, LOC105159116, LOC105172342, TRNAL-CAG, LOC105167556, LOC105165477, LOC105178491, LOC105178387, LOC105168818, LOC105164851, LOC105170377, LOC105179660, LOC105166170, LOC105170955, LOC105169077, LOC105159203, LOC105164202, LOC105155882, LOC105156062, LOC105164735, LOC105157912, LOC105175590, LOC105165033, LOC105175811, LOC105162306,
LOC105178006, LOC105172841, LOC105167534, LOC105163872, LOC105155290, LOC105156120, LOC105160907, LOC105169035, LOC105156019, LOC105179492, LOC105166269, LOC105170577, LOC105178125, LOC105173799, LOC105176503, LOC105178902, LOC105174114, LOC105179942, LOC105168608, LOC105179603, TRNAV-AAC, LOC105170891, LOC105159892, LOC105164562, TRNAW-CCA,
LOC105166888, LOC105170886, LOC105176181, LOC105174175, LOC105177490, LOC105177594, LOC105175647, LOC105175896, LOC105180260, LOC105160657, LOC105157668, LOC105157479, LOC105174015, LOC105176877, LOC105176294, LOC105155553, LOC105155981, LOC105171831, LOC105169423, LOC105160265, LOC105173134, LOC105163979, LOC105160587, LOC105164295, LOC105177682,
LOC105179494, LOC105156838, LOC105158299, LOC105166228, LOC105160135, LOC105168698, LOC105158320, LOC105177661, LOC105174933, LOC105165281, LOC105172207, LOC105158998, LOC105169853, LOC105162221, LOC105164565, LOC105168099, LOC105169709, LOC105178934, LOC105162366, LOC105170555, LOC105172478, LOC105168615, LOC105155193, LOC105160656, LOC105174313,
LOC105171744, LOC105175890, LOC105160145, LOC105171178, LOC105161606, LOC105171375, LOC105166846, LOC105162961, LOC105172426, LOC105165146, LOC105173530, LOC105171684, LOC105163260, LOC105169756, LOC105160385, LOC105179420, LOC105172300, LOC105166297, LOC105160469, LOC105167227, LOC105162193, LOC105175054, LOC105175985, LOC105165343, LOC105164268,
LOC105166320, LOC105172628, LOC105159008, LOC105173723, LOC105160446, LOC105179553, LOC105177767, LOC105156328, LOC105173125, LOC105159716, LOC105179654, LOC105155350, LOC105173811, LOC105168109, LOC105157845, LOC105156757, LOC105162482, LOC105166211, LOC105178390, LOC105156892, LOC105157341, LOC105164563, LOC105178709, LOC105174502, LOC105169109,
LOC105160980, LOC105159234, LOC105169515, LOC105173916, LOC105167902, LOC105178150, LOC105176801, LOC105159022, LOC105165193, LOC105179248, LOC105178343, LOC105172916, LOC105158214, LOC105160340, LOC105180271, LOC105156214, LOC105173361, LOC105171188, LOC105171482, LOC105164236, LOC105176475, LOC105176068, LOC105160348, LOC105156127, LOC105156125,
TRNAL-AAG, LOC105175154, LOC105157141, LOC105165813, LOC105170826, LOC105158536, LOC105179925, LOC105176754, LOC105155936, LOC105173688, LOC105159713, LOC105155808, LOC105170612, LOC105176528, LOC105160749, LOC105166308, LOC105169810, LOC105164265, LOC105159601, LOC105161807, LOC105164447, LOC105158246, LOC105178278, LOC105177813, LOC105177494,
LOC105171070, LOC105161799, LOC105159719, LOC105172533, LOC105165433, LOC105179530, LOC105175177, LOC105169815, LOC105161147, LOC105165593, LOC105161342, LOC105178744, LOC105168943, LOC105176935, LOC105177161, LOC105169842, LOC105178436, LOC105179749, LOC105172345, LOC105155565, TRNAT-CGU, LOC105179357, LOC105163035, LOC105161224, LOC105172926,
LOC105180043, LOC105168493, LOC105159517, LOC105172853, LOC105156833, LOC105170043, LOC105174759, LOC105166523, LOC105169084, LOC105163016, LOC105167776, LOC105179099, LOC105156039, LOC105173417, LOC105177792, LOC105174345, LOC105178413, LOC105172505, LOC105167714, LOC105179908, LOC105179546, LOC105166521, LOC105169652, LOC105177370, LOC105165265,
LOC105168584, LOC105176473, LOC105172718, LOC105168688, LOC105170154, LOC105167315, LOC105164929, LOC105157030, LOC105166913, LOC105166556, LOC105177711, LOC105175733, LOC105163685, LOC105173859, LOC105165157

Regulon: LOC105167013 targets
Product: dehydration-responsive element-binding protein 2C
